Pathway: Glycine, serine and threonine metabolism - Roseateles sp. DAIF2
KEGG pathway kia00260
Organism: Roseateles sp. DAIF2 (Prokaryotes > Bacteria > Betaproteobacteria > Roseateles)
Derived from the reference map by orthology, which does not show that the pathway is active here.
Class: Metabolism > Amino acid metabolism

Threonine biosynthesis, aspartate => homoserine => threonine (module M00018, complete in this genome):
(1) L-Aspartate => 4-Phospho-L-aspartate. ATP + L-Aspartate <=> ADP + 4-Phospho-L-aspartate (R00480, EC 2.7.2.4). Catalysed by aspartate kinase: G8A07_10545.
(2) 4-Phospho-L-aspartate => L-Aspartate 4-semialdehyde. L-Aspartate 4-semialdehyde + Orthophosphate + NADP+ <=> 4-Phospho-L-aspartate + NADPH + H+ (R02291, EC 1.2.1.11). Catalysed by aspartate-semialdehyde dehydrogenase: asd (G8A07_13185).
(3) L-Aspartate 4-semialdehyde <=> L-Homoserine. L-Homoserine + NAD+ <=> L-Aspartate 4-semialdehyde + NADH + H+ (R01773, EC 1.1.1.3). Catalysed by homoserine dehydrogenase: G8A07_17855. Alternatively: L-Homoserine + NADP+ <=> L-Aspartate 4-semialdehyde + NADPH + H+ (R01775, EC 1.1.1.3). Catalysed by homoserine dehydrogenase: G8A07_17855.
(4) L-Homoserine => O-Phospho-L-homoserine. ATP + L-Homoserine <=> ADP + O-Phospho-L-homoserine (R01771, EC 2.7.1.39). Catalysed by homoserine kinase type II: G8A07_08745.
(5) O-Phospho-L-homoserine => L-Threonine. O-Phospho-L-homoserine + H2O <=> L-Threonine + Orthophosphate (R01466, EC 4.2.3.1). Catalysed by threonine synthase: G8A07_17850.

Glycine cleavage system (module M00621, complete in this genome):
(1) Glycine + Lipoylprotein <=> [Protein]-S8-aminomethyldihydrolipoyllysine + CO2 (R03425, EC 1.4.4.2). Catalysed by glycine cleavage system P protein (glycine dehydrogenase): gcvP (G8A07_15820).
(2) [Protein]-S8-aminomethyldihydrolipoyllysine + Tetrahydrofolate <=> Dihydrolipoylprotein + 5,10-Methylenetetrahydrofolate + Ammonia (R04125, EC 2.1.2.10). Catalysed by glycine cleavage system T protein (aminomethyltransferase): gcvT (G8A07_15810).
(3) Dihydrolipoylprotein => Lipoylprotein. Dihydrolipoylprotein + NAD+ <=> Lipoylprotein + NADH + H+ (R03815, EC 1.8.1.4). Catalysed by dihydrolipoyl dehydrogenase: G8A07_03160, lpdA (G8A07_07835), lpdA (G8A07_19695).
(4) From the substrate of step 2: Glycine + Tetrahydrofolate => Ammonia + 5,10-Methylenetetrahydrofolate. Glycine + Tetrahydrofolate + NAD+ <=> 5,10-Methylenetetrahydrofolate + Ammonia + CO2 + NADH + H+ (R01221, EC 1.4.1.27). Catalysed by glycine cleavage system P protein (glycine dehydrogenase): gcvP; dihydrolipoyl dehydrogenase: G8A07_03160, lpdA; glycine cleavage system T protein (aminomethyltransferase): gcvT; glycine cleavage system H protein: gcvH (G8A07_15815).

Cysteine biosynthesis, homocysteine + serine => cysteine (module M00338, complete in this genome):
(1) L-Serine + L-Homocysteine => L-Cystathionine. L-Serine + L-Homocysteine <=> L-Cystathionine + H2O (R01290, EC 4.2.1.22). Catalysed by cystathionine beta-synthase: G8A07_04350.
(2) L-Cystathionine <=> L-Cysteine. L-Cystathionine + H2O <=> L-Cysteine + Ammonia + 2-Oxobutanoate (R01001, EC 4.4.1.1). Catalysed by cystathionine gamma-lyase: G8A07_04355.

Serine biosynthesis, glycerate-3P => serine (module M00020, partly present):
(1) 3-Phospho-D-glycerate <=> 3-Phosphonooxypyruvate. 3-Phospho-D-glycerate + NAD+ <=> 3-Phosphonooxypyruvate + NADH + H+ (R01513, EC 1.1.1.95). Catalysed by D-3-phosphoglycerate dehydrogenase / 2-oxoglutarate reductase: G8A07_11270, G8A07_13020.
(2) 3-Phosphonooxypyruvate <=> O-Phospho-L-serine. Reaction R04173. No gene is listed for this step.
(3) O-Phospho-L-serine => L-Serine. O-Phospho-L-serine + H2O <=> L-Serine + Orthophosphate (R00582, EC 3.1.3.3). Catalysed by phosphoserine phosphatase: serB (G8A07_18755).

Further reactions:
Glycine <=> L-Serine. 5,10-Methylenetetrahydrofolate + Glycine + H2O <=> Tetrahydrofolate + L-Serine (R00945, EC 2.1.2.1). Catalysed by glycine hydroxymethyltransferase: G8A07_02920, G8A07_13600.
L-Serine => Pyruvate. L-Serine <=> Pyruvate + Ammonia (R00220, EC 4.3.1.17, 4.3.1.19). Catalysed by L-serine dehydratase: G8A07_15825; threonine dehydratase: ilvA (G8A07_05960), G8A07_15100; L-serine/L-threonine ammonia-lyase: G8A07_05360.
L-Threonine <=> Glycine. L-Threonine <=> Glycine + Acetaldehyde (R00751, EC 4.1.2.48). Catalysed by threonine aldolase: ltaE (G8A07_03725).
Glycine <=> L-2-Amino-3-oxobutanoic acid. Acetyl-CoA + Glycine <=> CoA + L-2-Amino-3-oxobutanoic acid (R00371, EC 2.3.1.29). Catalysed by glycine C-acetyltransferase: G8A07_09910, kbl (G8A07_15920).
Glycine <=> Glyoxylate. Glycine + 2-Oxoglutarate <=> Glyoxylate + L-Glutamate (R00372, EC 2.6.1.44). Catalysed by alanine-glyoxylate transaminase / serine-glyoxylate transaminase / serine-pyruvate transaminase: G8A07_17725.
Glycine <=> L-Allothreonine. L-Allothreonine <=> Glycine + Acetaldehyde (R06171, EC 4.1.2.48). Catalysed by threonine aldolase: ltaE.
L-Threonine => 2-Oxobutanoate. L-Threonine <=> 2-Oxobutanoate + Ammonia (R00996, EC 4.3.1.19). Catalysed by threonine dehydratase: ilvA, G8A07_15100; L-serine/L-threonine ammonia-lyase: G8A07_05360.
L-Serine <=> Hydroxypyruvate. L-Serine + Pyruvate <=> Hydroxypyruvate + L-Alanine (R00585, EC 2.6.1.51). Catalysed by alanine-glyoxylate transaminase / serine-glyoxylate transaminase / serine-pyruvate transaminase: G8A07_17725.
L-Serine <=> Glycine. L-Serine + Glyoxylate <=> Hydroxypyruvate + Glycine (R00588, EC 2.6.1.45). Catalysed by alanine-glyoxylate transaminase / serine-glyoxylate transaminase / serine-pyruvate transaminase: G8A07_17725.
D-Serine <=> Pyruvate. D-Serine <=> Pyruvate + Ammonia (R00221, EC 4.3.1.18). Catalysed by D-serine dehydratase: G8A07_21655.
L-Serine => L-Cysteine. L-Serine + Hydrogen sulfide <=> L-Cysteine + H2O (R00891, EC 4.2.1.22). Catalysed by cystathionine beta-synthase: G8A07_04350.
L-Serine => Phosphatidylserine. CDP-diacylglycerol + L-Serine <=> CMP + Phosphatidylserine (R01800, EC 2.7.8.8). Catalysed by CDP-diacylglycerol---serine O-phosphatidyltransferase: pssA (G8A07_02515), pssA (G8A07_19875).
L-Serine => L-Tryptophan. L-Serine + Indoleglycerol phosphate <=> L-Tryptophan + D-Glyceraldehyde 3-phosphate + H2O (R02722, EC 4.2.1.20). Catalysed by tryptophan synthase alpha chain: G8A07_13210; tryptophan synthase beta chain: trpB (G8A07_13205).
D-Glycerate <=> Hydroxypyruvate. D-Glycerate + NAD+ <=> Hydroxypyruvate + NADH + H+ (R01388, EC 1.1.1.81). Catalysed by glyoxylate/hydroxypyruvate/2-ketogluconate reductase: G8A07_07760; glyoxylate/hydroxypyruvate reductase: G8A07_27060.
D-Glycerate <=> Hydroxypyruvate. D-Glycerate + NADP+ <=> Hydroxypyruvate + NADPH + H+ (R01392, EC 1.1.1.79, 1.1.1.81). Catalysed by glyoxylate/hydroxypyruvate/2-ketogluconate reductase: G8A07_07760; glyoxylate/hydroxypyruvate reductase: G8A07_27060.
D-Glycerate => 2-Phospho-D-glycerate. D-Glycerate + ATP <=> 2-Phospho-D-glycerate + ADP (R08572, EC 2.7.1.165). Catalysed by glycerate 2-kinase: G8A07_01200; glycerate 2-kinase: G8A07_07470.
2-Phospho-D-glycerate <=> 3-Phospho-D-glycerate (R01518, EC 5.4.2.11). Catalysed by 2,3-bisphosphoglycerate-dependent phosphoglycerate mutase: gpmA (G8A07_06765); 2,3-bisphosphoglycerate-dependent phosphoglycerate mutase: G8A07_01665, G8A07_02150, G8A07_24885.

Modules complete in this genome:
Cysteine biosynthesis, homocysteine + serine => cysteine (M00338)
Threonine biosynthesis, aspartate => homoserine => threonine (M00018)
Glycine cleavage system (M00621)
